Roseitalea-porphyridii (paromita98/RECONSTRUCTION-OF-GENOME-SCALE-METABOLIC-MODEL): PWY-8142
Organism: Roseitalea porphyridii
5 reactions.

1. D-Glucono-1,5-lactone lactonohydrolase (rxn01107_c0), EC 3.1.1.17
   H2O + Gluconolactone -> H+ + GLCN  (cytosol)
   KEGG R01519; MetaNetX MNXR107037

2. L-Arabinono-1,5-lactone lactonohydrolase (rxn01829_c0), EC 3.1.1.17
   H2O + L-Arabinono-1,5-lactone -> H+ + L-Arabinonate  (cytosol)

3. L-Gulono-1,4-lactone lactonohydrolase (rxn02100_c0), EC 3.1.1.17
   H2O + L-Gulonolactone <-> H+ + Gulonate  (cytosol)
   KEGG R02933; MetaNetX MNXR100250

4. epsilon-Caprolactone lactonohydrolase (rxn02663_c0), EC 3.1.1.17
   H2O + 2-Oxepanone -> H+ + 6-Hydroxyhexanoate  (cytosol)
   KEGG R03751; MetaNetX MNXR108397

5. L-Dehydroascorbate lactonohydrolase (rxn03275_c0), EC 3.1.1.17
   H2O + Dehydroascorbate -> 2,3-Dioxo-L-gulonate  (cytosol)
   KEGG R04785; MetaNetX MNXR97151